Pathway: O-Antigen repeat unit biosynthesis - Lactobacillus gasseri ATCC 33323
KEGG pathway lga00542
Organism: Lactobacillus gasseri ATCC 33323 (Prokaryotes > Bacteria > Bacilli > Lactobacillus)
Genes are placed on KEGG's reference pathway by orthology. The organism may not use every step.
Class: Metabolism > Glycan biosynthesis and metabolism

O-antigen is a repetitive glycan polymer synthesized as the most variable part in the lipopolysaccharide (LPS) biosynthesis (map00541). Structural diversity of O-antigen repeat units results from genetic diversity as summarized here for completely sequenced Escherichia coli genomes, many of which are for pathogenic strains.

Genes:
* LGAS_1336: UDP-N-acetylmuramyl pentapeptide phosphotransferase/UDP-N-acetylglucosamine-1-phosphate transferase [K02851; EC 2.7.8.33, 2.7.8.35]
